# Oxidative phosphorylation - Natranaeroarchaeum sulfidigenes
KEGG pathway hara00190
Organism: Natranaeroarchaeum sulfidigenes (Prokaryotes > Archaea > Methanobacteriota > Natranaeroarchaeum)
Projected from a reference pathway through KEGG orthologs, so not all of it need apply to this organism.
Class: Metabolism > Energy metabolism

Reactions
- Succinate + Quinone => Fumarate + Hydroquinone. Quinone + Succinate <=> Hydroquinone + Fumarate (R02164, EC 1.3.5.1). Catalysed by succinate dehydrogenase flavoprotein subunit: sdhA (AArcS_1955), sdhA2 (AArcS_2372); succinate dehydrogenase iron-sulfur subunit: sdhB (AArcS_1954); succinate dehydrogenase cytochrome b subunit: sdhC (AArcS_1952); succinate dehydrogenase membrane anchor subunit: sdhD (AArcS_1953).
- Ubiquinone + NADH + H+ => Ubiquinol + NAD+. Ubiquinone + NADH + H+ + 4 H+ <=> Ubiquinol + NAD+ + 4 H+ (R11945, EC 7.1.1.2). Catalysed by NADH-quinone oxidoreductase subunit A: nuoA (AArcS_2005); NADH-quinone oxidoreductase subunit B: nuoB (AArcS_2006); NADH-quinone oxidoreductase subunit H: nuoH (AArcS_2008); NADH-quinone oxidoreductase subunit I: nuoI (AArcS_2009); NADH-quinone oxidoreductase subunit J: nuoJ (AArcS_2010), nuoJ2 (AArcS_2011); NADH-quinone oxidoreductase subunit K: nuoK (AArcS_2012); NADH-quinone oxidoreductase subunit L: nuoL2 (AArcS_2013); NADH-quinone oxidoreductase subunit M: nuoM3 (AArcS_2014); NADH-quinone oxidoreductase subunit N: nuoN (AArcS_2015); NADH-quinone oxidoreductase subunit C/D: nuoCD (AArcS_2007).

Other genes on the map
- ndh (AArcS_1446): NADH dehydrogenase, FAD-containing subunit [K03885; EC 1.6.5.9]
- ndh2 (AArcS_1923): NADH dehydrogenase, FAD-containing subunit [K03885; EC 1.6.5.9]
- cyoE (AArcS_0785): Polyprenyltransferase (cytochrome oxidase assembly factor) [K02257; EC 2.5.1.141]
- cyoC (AArcS_0800): Heme/copper-type cytochrome/quinol oxidase, subunit 3 [K02276; EC 7.1.1.9]
- cyoB (AArcS_0796): Heme/copper-type cytochrome/quinol oxidase, subunit 1 [K02274; EC 7.1.1.9]
- cyoB2 (AArcS_0919): Heme/copper-type cytochrome/quinol oxidase, subunit 1 and 3 [K02274; EC 7.1.1.9]
- cyoA (AArcS_0786): Heme/copper-type cytochrome/quinol oxidase, subunit 2 [K02275; EC 7.1.1.9]
- cyoA2 (AArcS_0795): Heme/copper-type cytochrome/quinol oxidase, subunit 2 [K02275; EC 7.1.1.9]
- ctaA (AArcS_2395): Uncharacterized protein [K02259; EC 1.17.99.9]
- cydA (AArcS_0550): Cytochrome bd-type quinol oxidase, subunit 1 [K00425; EC 7.1.1.7]
- cydB (AArcS_0549): Cytochrome bd-type quinol oxidase, subunit 2 [K00426; EC 7.1.1.7]
- atpA (AArcS_2777): Archaeal/vacuolar-type H+-ATPase subunit A [K02117; EC 7.1.2.2, 7.2.2.1]
- atpB (AArcS_2778): Archaeal/vacuolar-type H+-ATPase subunit B [K02118]
- atpC (AArcS_2775): Archaeal/vacuolar-type H+-ATPase subunit C [K02119]
- atpD (AArcS_0432): Archaeal/vacuolar-type H+-ATPase subunit D [K02120]
- atpE (AArcS_2774): Archaeal/vacuolar-type H+-ATPase subunit E [K02121]
- atpF (AArcS_2776): Archaeal/vacuolar-type H+-ATPase subunit F [K02122]
- atpGH (AArcS_2771): Archaeal/vacuolar-type H+-ATPase subunit G/H [K02107]
- atpI (AArcS_2772): Archaeal/vacuolar-type H+-ATPase subunit I [K02123]
- atpK (AArcS_2773): Archaeal/vacuolar-type H+-ATPase subunit K [K02124]
- ppa (AArcS_2565): Inorganic pyrophosphatase [K01507; EC 3.6.1.1]

Modules complete in this genome
- Succinate dehydrogenase, prokaryotes (M00149)
- Cytochrome c oxidase, prokaryotes (M00155)
- V/A-type ATPase, prokaryotes (M00159)
